Murein Biosynthesis in Lactobacillus bifermentans DSM 20003
Subsystem of EMBL GEMs Lactobacillus bifermentans DSM 20003, a genome-scale metabolic model of Lactobacillus bifermentans DSM 20003. It holds 4 reactions and 3 genes.
The model file names no subsystems; reactions are grouped by the subsystem or pathway that their identifiers have in BiGG, VMH, KEGG or MetaCyc, so a group may be only a fragment of its pathway.

reaction | equation | compartment | EC | gene rule | PMID
Murein polymerizing transglycosylase | 2 Undecaprenyl-diphospho-N-acetylmuramoyl-(N-acetylglucosamine)-L-ala-D-glu-meso-2,6-diaminopimeloyl-D-ala-D-ala [cytosol] => 2 H+ [cytosol] + 2 Undecaprenyl diphosphate [cytosol] + Two linked disacharide pentapeptide murein units (uncrosslinked, middle of chain) [periplasm] | several | - | WP_057903548.1 or WP_057903628.1 | -
Murein D,D-carboxypeptidase (murein5p5p) (periplasm) | H2O + Two linked disacharide pentapeptide murein units (uncrosslinked, middle of chain) => D-Alanine + Two linked disacharide pentapeptide and tetrapeptide murein units (uncrosslinked, middle of chain) | periplasm | 3.4.16.4 | WP_057904710.1 | -
Murein D,D-carboxypeptidase (murein5p4p) (periplasm) | H2O + Two linked disacharide pentapeptide and tetrapeptide murein units (uncrosslinked, middle of chain) => D-Alanine + Two linked disacharide tetrapeptide murein units (uncrosslinked, middle of chain) | periplasm | 3.4.16.4 | WP_057904710.1 | -
Murein L,D-carboxypeptidase (murein4p4p) (periplasm) | H2O + Two linked disacharide tetrapeptide murein units (uncrosslinked, middle of chain) => D-Alanine + Two linked disacharide tetrapeptide and tripeptide murein units (uncrosslinked, middle of chain) | periplasm | 3.4.17.13 | - | -

Genes: WP_057904710.1, WP_057903548.1, WP_057903628.1